AMP biosynthesis via salvage pathway in Oryzias sinensis

Class: Purine metabolism. Proteins placed by automatic annotation (unreviewed entries).

Sub-pathway: AMP from adenine
Step 1 of 1: adenine phosphoribosyltransferase (EC 2.4.2.7). Genes: ENSOSIG00000013925.1 (A0A8C8DS74)
  AMP + diphosphate = 5-phospho-alpha-D-ribose 1-diphosphate + adenine [RHEA:16609]

Sub-pathway: AMP from adenosine
Step 1 of 1: adenosine kinase (EC 2.7.1.20). Genes: ENSOSIG00000021528.1 (A0A8C7ZMP1)
  adenosine + ATP = AMP + ADP + H(+) [RHEA:20824]
